Pathway: Carbon fixation pathways in prokaryotes - Comamonas squillarum
KEGG pathway csqu00720
Organism: Comamonas squillarum (Prokaryotes > Bacteria > Betaproteobacteria > Comamonas)
Derived from the reference map by orthology, which does not show that the pathway is active here.
Only part of this genome's gene assignments is listed here.
Class: Metabolism > Energy metabolism

[Reactions]
Acetyl-CoA => Malonyl-CoA. ATP + Acetyl-CoA + HCO3- <=> ADP + Orthophosphate + Malonyl-CoA (R00742, EC 6.4.1.2). Catalysed by acetyl-CoA carboxylase, biotin carboxylase subunit: accC (N4T19_12235); acetyl-CoA carboxylase carboxyl transferase subunit beta: accD (N4T19_21760); acetyl-CoA carboxylase biotin carboxyl carrier protein: accB (N4T19_12240).
(R)-Methylmalonyl-CoA <=> Succinyl-CoA (R00833, EC 5.4.99.2). Catalysed by methylmalonyl-CoA mutase: scpA (N4T19_04870).
Succinate <=> Fumarate. Quinone + Succinate <=> Hydroquinone + Fumarate (R02164, EC 1.3.5.1). Catalysed by succinate dehydrogenase flavoprotein subunit: sdhA (N4T19_00225); succinate dehydrogenase cytochrome b subunit: sdhC (N4T19_00235); succinate dehydrogenase membrane anchor subunit: sdhD (N4T19_00230).
Fumarate <=> (S)-Malate. (S)-Malate <=> Fumarate + H2O (R01082, EC 4.2.1.2). Catalysed by fumarate hydratase, class II: fumC (N4T19_09605).
Acetoacetyl-CoA => Acetyl-CoA. 2 Acetyl-CoA <=> CoA + Acetoacetyl-CoA (R00238, EC 2.3.1.9). Catalysed by acetyl-CoA C-acetyltransferase: N4T19_02200.
Phosphoenolpyruvate => Oxaloacetate. Orthophosphate + Oxaloacetate <=> H2O + Phosphoenolpyruvate + CO2 (R00345, EC 4.1.1.31). Catalysed by phosphoenolpyruvate carboxylase: ppc (N4T19_08510).
Succinate => Succinyl-CoA. ATP + Succinate + CoA <=> ADP + Orthophosphate + Succinyl-CoA (R00405, EC 6.2.1.5). Catalysed by succinyl-CoA synthetase alpha subunit: sucD (N4T19_17945); succinyl-CoA synthetase beta subunit: sucC (N4T19_17940).
Isocitrate => cis-Aconitate. Isocitrate <=> cis-Aconitate + H2O (R01900, EC 4.2.1.3). Catalysed by aconitate hydratase 2 / 2-methylisocitrate dehydratase: acnB (N4T19_00265).
cis-Aconitate => Citrate. Citrate <=> cis-Aconitate + H2O (R01325, EC 4.2.1.3). Catalysed by aconitate hydratase 2 / 2-methylisocitrate dehydratase: acnB.
10-Formyltetrahydrofolate => 5,10-Methenyltetrahydrofolate. 5,10-Methenyltetrahydrofolate + H2O <=> 10-Formyltetrahydrofolate + H+ (R01655, EC 3.5.4.9). Catalysed by methylenetetrahydrofolate dehydrogenase (NADP+) / methenyltetrahydrofolate cyclohydrolase: folD (N4T19_04610).
5,10-Methenyltetrahydrofolate => 5,10-Methylenetetrahydrofolate. 5,10-Methylenetetrahydrofolate + NADP+ <=> 5,10-Methenyltetrahydrofolate + NADPH (R01220, EC 1.5.1.5). Catalysed by methylenetetrahydrofolate dehydrogenase (NADP+) / methenyltetrahydrofolate cyclohydrolase: folD.
5,10-Methylenetetrahydrofolate => 5-Methyltetrahydrofolate. 5-Methyltetrahydrofolate + NAD+ <=> 5,10-Methylenetetrahydrofolate + NADH + H+ (R07168, EC 1.5.1.54). Catalysed by methylenetetrahydrofolate reductase (NADH): metF (N4T19_19895).
Acetate => Acetyl-CoA. ATP + Acetate + CoA <=> AMP + Diphosphate + Acetyl-CoA (R00235, EC 6.2.1.1). Catalysed by acetyl-CoA synthetase: acs (N4T19_22630).
